Organism: Aspergillus ellipticus CBS 707.79. Proteins placed by automatic annotation (unreviewed entries).

Sub-pathway: lanosterol from farnesyl diphosphate
Step 1 of 3: squalene synthase (EC 2.5.1.21). Genes: BO71DRAFT_401547 (A0A319D1M8)
  2 (2E,6E)-farnesyl diphosphate + NADPH + H(+) = squalene + 2 diphosphate + NADP(+) [RHEA:32295]
  2 (2E,6E)-farnesyl diphosphate + NADH + H(+) = squalene + 2 diphosphate + NAD(+) [RHEA:32299]
Step 2 of 3: squalene monooxygenase (EC 1.14.14.17). Genes: BO71DRAFT_328286 (A0A319D7G6)
  squalene + reduced [NADPH--hemoprotein reductase] + O2 = (S)-2,3-epoxysqualene + oxidized [NADPH--hemoprotein reductase] + H2O + H(+) [RHEA:25282]

Pathway: lanosterol biosynthesis (terpene metabolism) in Aspergillus ellipticus CBS 707.79.
